Hydrogen sulfide biosynthesis in Paracoccus laeviglucosivorans

Class: Sulfur metabolism. Proteins placed by automatic annotation (unreviewed entries).

Sub-pathway: sulfite from sulfate
Step 1 of 3: sulfate adenylyltransferase (EC 2.7.7.4). Genes: cysD (SAMN06265221_12213, A0A521FG74)
  sulfate + ATP + H(+) = adenosine 5'-phosphosulfate + diphosphate [RHEA:18133]
Step 1 of 3: sulfate adenylyltransferase (EC 2.7.7.4); adenylyl-sulfate kinase (EC 2.7.1.25). Genes: cysC (SAMN06265221_10164, A0A521AD19), cysC (SAMN06265221_12214, A0A521FFN2)
  sulfate + ATP + H(+) = adenosine 5'-phosphosulfate + diphosphate [RHEA:18133]
  adenosine 5'-phosphosulfate + ATP = 3'-phosphoadenylyl sulfate + ADP + H(+) [RHEA:24152]
